Organism: Simplicispira suum. Proteins placed by automatic annotation (unreviewed entries).

Sub-pathway: FMN from riboflavin (ATP route)
Step 1 of 1: riboflavin kinase (EC 2.7.1.26); FAD synthase (EC 2.7.7.2). Genes: C6571_03345 (A0A2S0MXM0)
  riboflavin + ATP = FMN + ADP + H(+) [RHEA:14357]
  FMN + ATP + H(+) = FAD + diphosphate [RHEA:17237]

Pathway: FMN biosynthesis (cofactor biosynthesis) in Simplicispira suum.
